# Phytohormone action > salicylic acid > biosynthesis > isochorismate synthase

Organism: Chenopodium quinoa
Source: MapMan bin assignment (MapMan store resource 546)

Genes assigned to this bin (2):
- aur62014518-ra
- aur62038016-ra

Identifier: 11.8.1.1
Parent bin: Phytohormone action > salicylic acid > biosynthesis
